L-threonine biosynthesis in Ochrobactrum quorumnocens

Class: Amino-acid biosynthesis. Proteins placed by automatic annotation (unreviewed entries).

Sub-pathway: L-threonine from L-aspartate
Step 1 of 5: aspartate kinase (EC 2.7.2.4). Genes: F3W84_22110 (A0A248UIM8)
  L-aspartate + ATP = 4-phospho-L-aspartate + ADP [RHEA:23776]
Step 2 of 5: aspartate-semialdehyde dehydrogenase (EC 1.2.1.11). Genes: asd (F3W84_00825, A0A5N1K3K8)
  L-aspartate 4-semialdehyde + phosphate + NADP(+) = 4-phospho-L-aspartate + NADPH + H(+) [RHEA:24284]
Step 4 of 5: homoserine kinase (EC 2.7.1.39). Genes: thrB (F3W84_02540, A0A5N1K2C0)
  L-homoserine + ATP = O-phospho-L-homoserine + ADP + H(+) [RHEA:13985]
Step 5 of 5: threonine synthase (EC 4.2.3.1). Genes: F3W84_02595 (A0A248UIR6)
  O-phospho-L-homoserine + H2O = L-threonine + phosphate [RHEA:10840]

Not placed at a step:
Other members. Genes: F3W84_13255 (A0A5N1JUR9)
